Organism: Oryza sativa ssp. indica
Source: MapMan bin assignment (PLAZA 5.0)

Genes assigned to this bin (1):
- OsR498G0306912500.01

MapMan bin: Vesicle trafficking > post-Golgi trafficking > vesicle tethering > Golgin-mediated tethering > golgin (CASP)
Identifier: 22.3.4.10.2
Parent bin: Vesicle trafficking > post-Golgi trafficking > vesicle tethering > Golgin-mediated tethering
